5-phospho-alpha-D-ribose 1-diphosphate biosynthesis in Frankliniella occidentalis

Class: Metabolic intermediate biosynthesis. Proteins placed by automatic annotation (unreviewed entries).

Sub-pathway: 5-phospho-alpha-D-ribose 1-diphosphate from D-ribose 5-phosphate (route I)
Step 1 of 1: ribose-phosphate diphosphokinase (EC 2.7.6.1). Genes: LOC113209888 (A0A6J1SRA8)
  D-ribose 5-phosphate + ATP = 5-phospho-alpha-D-ribose 1-diphosphate + AMP + H(+) [RHEA:15609]
